L-tryptophan degradation via kynurenine pathway in Bipolaris victoriae FI3

Class: Amino-acid degradation. Proteins placed by automatic annotation (unreviewed entries).

Sub-pathway: L-kynurenine from L-tryptophan
Step 2 of 2: arylformamidase (EC 3.5.1.9). Genes: COCVIDRAFT_109602 (W7E4Q0)
  N-formyl-L-kynurenine + H2O = L-kynurenine + formate + H(+) [RHEA:13009]
